Pathway: Fructose and mannose metabolism - Nocardiopsis flavescens
KEGG pathway nfe00051
Organism: Nocardiopsis flavescens (Prokaryotes > Bacteria > Actinomycetota > Nocardiopsis)
Derived from the reference map by orthology, which does not show that the pathway is active here.
Only part of this genome's gene assignments is listed here.
Class: Metabolism > Carbohydrate metabolism

[Reactions]
- D-Fructose 1-phosphate => D-Fructose 1,6-bisphosphate. ATP + D-Fructose 1-phosphate <=> ADP + D-Fructose 1,6-bisphosphate (R13203, EC 2.7.1.56). Catalysed by 1-phosphofructokinase: HUT17_03430.
- 1,4-beta-D-Mannan => D-Mannose. 1,4-beta-D-Mannan + (n-1) H2O <=> n D-Mannose (R01332, EC 3.2.1.78). Catalysed by mannan endo-1,4-beta-mannosidase: HUT17_02855.
- D-Sorbitol <=> D-Fructose. D-Sorbitol + NAD+ <=> D-Fructose + NADH + H+ (R00875, EC 1.1.1.14). Catalysed by L-iditol 2-dehydrogenase: HUT17_03455.
- alpha-D-Glucose <=> D-Fructose (R00878, EC 5.3.1.5). Catalysed by xylose isomerase: HUT17_02500.
- L-Fuculose 1-phosphate => (S)-Lactaldehyde + Glycerone phosphate. L-Fuculose 1-phosphate <=> Glycerone phosphate + (S)-Lactaldehyde (R02262, EC 4.1.2.17). Catalysed by L-fuculose-phosphate aldolase: HUT17_01500.
- Mannitol => D-Mannitol 1-phosphate. Protein N(pi)-phospho-L-histidine + Mannitol <=> Protein histidine + D-Mannitol 1-phosphate (R02704, EC 2.7.1.197). Catalysed by mannitol PTS system EIIA component: HUT17_03450; mannitol PTS system EIICBA or EIICB component: HUT17_03440.
